Valine, leucine, and isoleucine metabolism in Staphylococcus lutrae ATCC 700373
Subsystem of EMBL GEMs Staphylococcus lutrae ATCC 700373, a genome-scale metabolic model of Staphylococcus lutrae ATCC 700373. It holds 18 reactions and 9 genes.
The model file names no subsystems; reactions are grouped by the subsystem or pathway that their identifiers have in BiGG, VMH, KEGG or MetaCyc, so a group may be only a fragment of its pathway.

reaction | equation | compartment | EC | gene rule | PMID
3HBCOAHL: 3-hydroxyisobutyryl-CoA hydrolase | H2O + (S)-3-Hydroxyisobutyryl-CoA → CoA + H+ + 3-Hydroxy-2-methylpropanoate | cytosol | 3.1.2.4 | - | -
ACLS: Acetolactate synthase | H+ + 2 Pyruvate → (S)-2-Acetolactate + CO2 | cytosol | 2.2.1.6 | - | -
ACOADH2: Acyl CoA dehydrogenase  isobutyryl CoA | O2 + 2 Isobutyryl-CoA → 2 H2O + 2 2-Methylprop-2-enoyl-CoA | cytosol | 1.3.99.2 | - | -
DHAD1: Dihydroxy-acid dehydratase (2,3-dihydroxy-3-methylbutanoate) | (R)-2,3-Dihydroxy-3-methylbutanoate → 3-Methyl-2-oxobutanoate + H2O | cytosol | 4.2.1.9 | WP_085236685.1 | -
IPPS: 2-isopropylmalate synthase | 3-Methyl-2-oxobutanoate + Acetyl-CoA + H2O → 3-Carboxy-3-hydroxy-4-methylpentanoate + CoA + H+ | cytosol | 2.3.3.13 | WP_085236694.1 | -
IPPMIb: 2-isopropylmalate hydratase | 2-Isopropylmaleate + H2O ⇌ 3-Carboxy-3-hydroxy-4-methylpentanoate | cytosol | 4.2.1.33 | WP_085236698.1 and WP_085236700.1 | -
VALDHr: Valine dehydrogenase | H2O + NAD+ + L-Valine ⇌ 3-Methyl-2-oxobutanoate + H+ + NADH + Ammonium | cytosol | 1.4.1.23, 1.4.1.9 | WP_085237057.1 | -
VALTA: Valine transaminase | 2-Oxoglutarate + L-Valine ⇌ 3-Methyl-2-oxobutanoate + L-Glutamate | cytosol | 2.6.1.6 | WP_085237574.1 | -
ILETA: Isoleucine transaminase | 2-Oxoglutarate + L-Isoleucine ⇌ (S)-3-Methyl-2-oxopentanoate + L-Glutamate | cytosol | 2.6.1.42 | WP_085237574.1 | -
LEUTA: Leucine transaminase | 2-Oxoglutarate + L-Leucine ⇌ 4-Methyl-2-oxopentanoate + L-Glutamate | cytosol | 2.6.1.67 | WP_085237574.1 | -
LLEUDr: L leucine dehydrogenase | H2O + L-Leucine + NAD+ ⇌ 4-Methyl-2-oxopentanoate + H+ + NADH + Ammonium | cytosol | 1.4.1.9 | WP_085237057.1 | -
IPMD: 3-isopropylmalate dehydrogenase | 3-Carboxy-2-hydroxy-4-methylpentanoate + NAD+ → 3-Carboxy-4-methyl-2-oxopentanoate + H+ + NADH | cytosol | 1.1.1.85 | WP_085236696.1 | -
OMCDC: 2-Oxo-4-methyl-3-carboxypentanoate decarboxylation | 3-Carboxy-4-methyl-2-oxopentanoate + H+ → 4-Methyl-2-oxopentanoate + CO2 | cytosol | 1.1.1.85 | WP_085236696.1 (can also be spontaneous) | -
IPPMIa: 3-isopropylmalate dehydratase | 3-Carboxy-2-hydroxy-4-methylpentanoate ⇌ 2-Isopropylmaleate + H2O | cytosol | 4.2.1.33 | WP_085236698.1 and WP_085236700.1 | -
THRD_L: L-threonine deaminase | L-Threonine → 2-Oxobutanoate + Ammonium | cytosol | 4.3.1.19 | WP_085236702.1 | -
ACHBS: 2-aceto-2-hydroxybutanoate synthase | 2-Oxobutanoate + H+ + Pyruvate → (S)-2-Aceto-2-hydroxybutanoate + CO2 | cytosol | 2.2.1.6 | - | -
KARA2: Ketol-acid reductoisomerase (2-Acetolactate) | (S)-2-Aceto-2-hydroxybutanoate + H+ + NADPH ⇌ (R)-2,3-Dihydroxy-3-methylpentanoate + NADP+ | cytosol | 1.1.1.86 | WP_085236692.1 | -
DHAD2: Dihydroxy-acid dehydratase (2,3-dihydroxy-3-methylpentanoate) | (R)-2,3-Dihydroxy-3-methylpentanoate → (S)-3-Methyl-2-oxopentanoate + H2O | cytosol | 4.2.1.9 | WP_085236685.1 | -